Organism: Tsukamurella sputi. Proteins placed by automatic annotation (unreviewed entries).

Sub-pathway: 1,4-dihydroxy-2-naphthoate from chorismate
Step 2 of 7: 2-succinyl-5-enolpyruvyl-6-hydroxy-3-cyclohexene-1-carboxylic-acid synthase (EC 2.2.1.9). Genes: menD (FK268_16830, A0A5C5RLI2)
  isochorismate + 2-oxoglutarate + H(+) = 5-enolpyruvoyl-6-hydroxy-2-succinyl-cyclohex-3-ene-1-carboxylate + CO2 [RHEA:25593]
Step 4 of 7: o-succinylbenzoate synthase (EC 4.2.1.113). Genes: menC (FK268_16890, A0A5C5RKB4)
  (1R,6R)-6-hydroxy-2-succinyl-cyclohexa-2,4-diene-1-carboxylate = 2-succinylbenzoate + H2O [RHEA:10196]
Step 6 of 7: 1,4-dihydroxy-2-naphthoyl-CoA synthase (EC 4.1.3.36). Genes: menB (FK268_16905, A0A5C5RLV3)
  2-succinylbenzoyl-CoA + H(+) = 1,4-dihydroxy-2-naphthoyl-CoA + H2O [RHEA:26562]

Pathway: 1,4-dihydroxy-2-naphthoate biosynthesis (quinol/quinone metabolism) in Tsukamurella sputi.
